Protein biosynthesis > ribosome biogenesis > small ribosomal subunit (SSU) > SSU proteome > component RPS29
Petunia axillaris, MapMan bin assignment (PLAZA 5.0)

Identifier: 17.1.3.1.31
Parent bin: Protein biosynthesis > ribosome biogenesis > small ribosomal subunit (SSU) > SSU proteome

Genes assigned to this bin (1):
- Peaxi162Scf00375g00615
